Multi-process regulation > Rop-GTPase regulatory system > RopGEF guanine nucleotide exchange factor activities > exchange factor (DHR2)
Physcomitrium patens, MapMan bin assignment (PLAZA 5.0)

Identifier: 27.4.3.2
Parent bin: Multi-process regulation > Rop-GTPase regulatory system > RopGEF guanine nucleotide exchange factor activities

Genes assigned to this bin (6):
- LOC112279271 (guanine nucleotide exchange factor SPIKE 1)
- LOC112279936 (guanine nucleotide exchange factor SPIKE 1)
- LOC112281128 (guanine nucleotide exchange factor SPIKE 1)
- LOC112286556 (guanine nucleotide exchange factor SPIKE 1)
- LOC112287577 (guanine nucleotide exchange factor SPIKE 1)
- LOC112292057 (guanine nucleotide exchange factor SPIKE 1)
